# Nucleotide excision repair - Chromobacterium subtsugae
KEGG pathway csut03420
Organism: Chromobacterium subtsugae (Prokaryotes > Bacteria > Betaproteobacteria > Chromobacterium)
The steps and any description are KEGG's general ones. This genome's genes are matched to them by orthology.
Only part of this genome's gene assignments is listed here.
Class: Genetic Information Processing > Replication and repair

Genes:
ligA (U6115_04795): DNA ligase (NAD+) [K01972; EC 6.5.1.2]
polA (U6115_03705): DNA polymerase I [K02335; EC 2.7.7.7]
uvrB (U6115_08660): excinuclease ABC subunit B [K03702]
mfd (U6115_18880): transcription-repair coupling factor (superfamily II helicase) [K03723; EC 5.6.2.4]
